Protein modification > glycosylation > N-linked glycosylation > dolichol-phosphate-glucose synthase (ALG5)
Ceratophyllum demersum, MapMan bin assignment (PLAZA 5.0)

Identifier: 18.1.1.3
Parent bin: Protein modification > glycosylation > N-linked glycosylation

Genes assigned to this bin (1):
- CDE09G1012
